Glutathione metabolism - Mustela lutreola (European mink)
KEGG pathway mlk00480
Organism: Mustela lutreola (European mink) (Eukaryotes > Animals > Mammals > Carnivora)
Projected from a reference pathway through KEGG orthologs, so not all of it need apply to this organism.
Class: Metabolism > Metabolism of other amino acids

Glutathione biosynthesis, glutamate => glutathione (module M00118, complete in this genome)
Step 1: L-Glutamate => gamma-L-Glutamyl-L-cysteine. ATP + L-Glutamate + L-Cysteine <=> ADP + Orthophosphate + gamma-L-Glutamyl-L-cysteine (R00894, EC 6.3.2.2). Catalysed by glutamate---cysteine ligase catalytic subunit: GCLC (131834108); glutamate---cysteine ligase regulatory subunit: GCLM (131809115).
Step 2: gamma-L-Glutamyl-L-cysteine => Glutathione. ATP + gamma-L-Glutamyl-L-cysteine + Glycine <=> ADP + Orthophosphate + Glutathione (R00497, EC 6.3.2.3). Catalysed by glutathione synthase: GSS (131807803).

Further reactions
* gamma-L-Glutamyl-L-cysteine => L-Cysteine + 5-Oxoproline. gamma-L-Glutamyl-L-cysteine <=> 5-Oxoproline + L-Cysteine (R02743, EC 4.3.2.9). Catalysed by gamma-glutamylcyclotransferase: GGCT (131829579).
* 5-Oxoproline => L-Glutamate. ATP + 5-Oxoproline + 2 H2O <=> ADP + Orthophosphate + L-Glutamate (R00251, EC 3.5.2.9). Catalysed by 5-oxoprolinase (ATP-hydrolysing): OPLAH (131826355).
* NADPH + Glutathione disulfide => NADP+ + Glutathione. 2 Glutathione + NADP+ <=> Glutathione disulfide + NADPH + H+ (R00115, EC 1.8.1.7). Catalysed by glutathione reductase (NADPH): GSR (131820526).
* Glutathione => Glutathione disulfide. Hydrogen peroxide + 2 Glutathione <=> Glutathione disulfide + 2 H2O (R00274, EC 1.11.1.9). Catalysed by glutathione peroxidase: GPX2 (131836687), GPX1 (131823927), GPX3 (131831788), GPX7 (131809569), GPX8 (131832230), GPX6 (131832997), 131833054.
* Glutathione => Cys-Gly + L-Glutamate. Glutathione + H2O <=> Cys-Gly + L-Glutamate (R00494, EC 3.4.19.13). Catalysed by gamma-glutamyltranspeptidase / glutathione hydrolase: GGT7 (131807815), GGT6 (131816598); gamma-glutamyltranspeptidase / glutathione hydrolase / leukotriene-C4 hydrolase: GGT5 (131810892), GGT1 (131810893).
* Cys-Gly => Glycine + L-Cysteine. Cys-Gly + H2O <=> L-Cysteine + Glycine (R00899, EC 3.4.11.1, 3.4.11.2). Catalysed by aminopeptidase N: ANPEP (131835601); cytosol aminopeptidase: LAP3 (131825495).
* Glutathione + L-Amino acid => (5-L-Glutamyl)-L-amino acid + Cys-Gly. Glutathione + L-Amino acid <=> Cys-Gly + (5-L-Glutamyl)-L-amino acid (R01262, EC 2.3.2.2). Catalysed by gamma-glutamyltranspeptidase / glutathione hydrolase: GGT7, GGT6; gamma-glutamyltranspeptidase / glutathione hydrolase / leukotriene-C4 hydrolase: GGT5, GGT1.
* (5-L-Glutamyl)-L-amino acid <=> 5-Oxoproline + L-Amino acid (R03749, EC 4.3.2.9). Catalysed by gamma-glutamylcyclotransferase: GGCT.
* Glutathione => Glutathione disulfide. Insulin + 2 Glutathione <=> Reduced insulin + Glutathione disulfide (R02824, EC 1.8.4.2). Catalysed by protein-disulfide reductase (glutathione): TXNDC12 (131808868).
* Glutathione => Glutathione disulfide. Lipid hydroperoxide + 2 Glutathione <=> Lipid + Glutathione disulfide + 2 H2O (R03167, EC 1.11.1.12). Catalysed by phospholipid-hydroperoxide glutathione peroxidase: GPX4 (131823181).
* RX + Glutathione => R-S-Glutathione. RX + Glutathione <=> Halide + R-S-Glutathione (R03522, EC 2.5.1.18). Catalysed by glutathione S-transferase: MGST1 (131838994), 131811334, GSTT2B (131811434), 131811493, 131811495, 131811632, 131834095, GSTA1 (131834096), 131834097, 131834098, MGST2 (131827574), MGST3 (131815102), 131830720, GSTO1 (131830721), 131809368, 131809369, GSTM3 (131810031); prostaglandin-H2 D-isomerase / glutathione transferase: HPGDS (131830401); glutathione S-transferase kappa 1: GSTK1 (131829883); glutathione S-transferase P: GSTP1 (131816596), 131816599; glutathione transferase: LANCL1 (131827500).
* R-S-Glutathione => R-S-Cysteinylglycine + L-Glutamate. R-S-Glutathione + H2O <=> R-S-Cysteinylglycine + L-Glutamate (R03916, EC 2.3.2.2). Catalysed by gamma-glutamyltranspeptidase / glutathione hydrolase: GGT7, GGT6; gamma-glutamyltranspeptidase / glutathione hydrolase / leukotriene-C4 hydrolase: GGT5, GGT1.
* R-S-Cysteinylglycine => S-Substituted L-cysteine + Glycine. R-S-Cysteinylglycine + H2O <=> S-Substituted L-cysteine + Glycine (R04951, EC 3.4.11.1, 3.4.11.2). Catalysed by aminopeptidase N: ANPEP; cytosol aminopeptidase: LAP3.
* S-Substituted L-cysteine + Acetyl-CoA => S-Substituted N-acetyl-L-cysteine. Acetyl-CoA + S-Substituted L-cysteine <=> CoA + S-Substituted N-acetyl-L-cysteine (R04950, EC 2.3.1.80). Catalysed by N-acetyltransferase 8: NAT8 (131808059).
* Glutathione => Glutathione disulfide. Protein dithiol + Glutathione disulfide <=> Protein disulfide + 2 Glutathione (R03915, EC 1.8.4.2). Catalysed by protein-disulfide reductase (glutathione): TXNDC12.
* Glutathione <=> Cys-Gly + 5-Oxoproline (R11861, EC 4.3.2.7). Catalysed by glutathione-specific gamma-glutamylcyclotransferase: CHAC1 (131836132), CHAC2 (131840122).
* Glutathione => Glutathione disulfide. 2 Glutathione + ROOH <=> Glutathione disulfide + H2O + ROH (R12578, EC 1.11.1.27). Catalysed by peroxiredoxin 6: PRDX6 (131814772), 131816102.
* Spermidine => Spermine. S-Adenosylmethioninamine + Spermidine <=> 5'-Methylthioadenosine + Spermine (R02869, EC 2.5.1.22). Catalysed by spermine synthase: SMS (131821178).
* Tryparedoxin => Tryparedoxin disulfide. 2'-Deoxyribonucleoside diphosphate + Tryparedoxin disulfide + H2O <=> Ribonucleoside diphosphate + Tryparedoxin (R08363, EC 1.17.4.1). Catalysed by ribonucleoside-diphosphate reductase subunit M1: RRM1 (131808217); ribonucleoside-diphosphate reductase subunit M2: RRM2B (131826529), RRM2 (131807381).
* Trypanothione => Trypanothione disulfide. 2'-Deoxyribonucleoside diphosphate + Trypanothione disulfide + H2O <=> Ribonucleoside diphosphate + Trypanothione (R08364, EC 1.17.4.1). Catalysed by ribonucleoside-diphosphate reductase subunit M1: RRM1; ribonucleoside-diphosphate reductase subunit M2: RRM2B, RRM2.
* NADP+ => NADPH. Isocitrate + NADP+ <=> 2-Oxoglutarate + CO2 + NADPH + H+ (R00267, EC 1.1.1.42). Catalysed by isocitrate dehydrogenase: IDH1 (131827510), IDH2 (131835596).
* NADP+ => NADPH. 6-Phospho-D-gluconate + NADP+ <=> D-Ribulose 5-phosphate + CO2 + NADPH + H+ (R01528, EC 1.1.1.44). Catalysed by 6-phosphogluconate dehydrogenase: PGD (131809065).
* NADP+ => NADPH. beta-D-Glucose 6-phosphate + NADP+ <=> D-Glucono-1,5-lactone 6-phosphate + NADPH + H+ (R02736, EC 1.1.1.363, 1.1.1.49). Catalysed by glucose-6-phosphate 1-dehydrogenase: G6PD (131822181).
* L-Ornithine => Putrescine. L-Ornithine <=> Putrescine + CO2 (R00670, EC 4.1.1.17). Catalysed by ornithine decarboxylase: 131826959, ODC1 (131807375), 131831734, 131810478.
* Putrescine => Spermidine. S-Adenosylmethioninamine + Putrescine <=> 5'-Methylthioadenosine + Spermidine (R01920, EC 2.5.1.16). Catalysed by spermidine synthase: SRM (131809749).
* Cadaverine => Aminopropylcadaverine. S-Adenosylmethioninamine + Cadaverine <=> 5'-Methylthioadenosine + Aminopropylcadaverine (R08359, EC 2.5.1.16). Catalysed by spermidine synthase: SRM.

Compounds on the reference map, across all species
NADPH; NADP+; Acetyl-CoA; L-Glutamate; Glycine; Glutathione; Ascorbate; L-Ornithine; L-Cysteine; Glutathione disulfide; Putrescine; L-Amino acid; Spermidine; gamma-L-Glutamyl-L-cysteine; Spermine; RX; Cys-Gly; Cadaverine; 5-Oxoproline; Trypanothione; R-S-Glutathione; Trypanothione disulfide; Bis-gamma-glutamylcystine; (5-L-Glutamyl)-L-amino acid; Dehydroascorbate; S-Substituted L-cysteine; S-Substituted N-acetyl-L-cysteine; R-S-Cysteinylglycine; Glutathionylspermidine; Glutathionylspermine; Bis(glutathionyl)spermine; Bis(glutathionyl)spermine disulfide; Aminopropylcadaverine; Glutathionylaminopropylcadaverine; Homotrypanothione; Homotrypanothione disulfide; Tryparedoxin; Tryparedoxin disulfide

Modules complete in this genome
* Glutathione biosynthesis, glutamate => glutathione (M00118)

Related pathways
* Arginine biosynthesis; Alanine, aspartate and glutamate metabolism; Cysteine and methionine metabolism; Taurine and hypotaurine metabolism
